Path2Models BMID000000142265: Butirosin and neomycin biosynthesis
Organism: Clostridium cf. saccharolyticum K10
1 reaction and 2 genes.
The model assigns no subsystems; reactions are grouped by the KEGG pathway of their KEGG reaction, so a group may be only a fragment of its pathway. Arrows are two-way because the pipeline did not curate directions.

1. ATP:D-glucose 6-phosphotransferase (MNXR2720_i), EC 2.7.1.1, 2.7.1.2
   H(+) + beta-D-glucose 6-phosphate(2-) + ADP ⇌ ATP + D-glucopyranose  (intracellular)
   Genes: CLS_00300 or CLS_19690